A KEGG organism pathway
Organism: Capnocytophaga ochracea (Prokaryotes > Bacteria > Bacteroidota > Capnocytophaga)
Genes are placed on KEGG's reference pathway by orthology. The organism may not use every step.
Only part of this genome's gene assignments is listed here.

## Genes
- Coch_0423: large subunit ribosomal protein L1 [K02863]
- Coch_0424: large subunit ribosomal protein L10 [K02864]
- Coch_0422: large subunit ribosomal protein L11 [K02867]
- Coch_1157: large subunit ribosomal protein L14 [K02874]
- Coch_1166: large subunit ribosomal protein L15 [K02876]
- Coch_1154: large subunit ribosomal protein L16 [K02878]
- Coch_1174: large subunit ribosomal protein L17 [K02879]
- Coch_1163: large subunit ribosomal protein L18 [K02881]
- Coch_0995: large subunit ribosomal protein L20 [K02887]
- Coch_1465: large subunit ribosomal protein L21 [K02888]
- Coch_1152: large subunit ribosomal protein L22 [K02890]
- Coch_1149: large subunit ribosomal protein L23 [K02892]
- Coch_1158: large subunit ribosomal protein L24 [K02895]
- Coch_1816: large subunit ribosomal protein L25 [K02897]
- Coch_1466: large subunit ribosomal protein L27 [K02899]
- Coch_2139: large subunit ribosomal protein L28 [K02902]
- Coch_1155: large subunit ribosomal protein L29 [K02904]
- Coch_1147: large subunit ribosomal protein L3 [K02906]
- Coch_1165: large subunit ribosomal protein L30 [K02907]
- Coch_1539: large subunit ribosomal protein L31 [K02909]
- Coch_0206: large subunit ribosomal protein L32 [K02911]
- Coch_2140: large subunit ribosomal protein L33 [K02913]
- Coch_0279: large subunit ribosomal protein L34 [K02914]
- Coch_0994: large subunit ribosomal protein L35 [K02916]
- Coch_1169: large subunit ribosomal protein L36 [K02919]
- Coch_1148: large subunit ribosomal protein L4 [K02926]
- Coch_1159: large subunit ribosomal protein L5 [K02931]
- Coch_0425: large subunit ribosomal protein L7/L12 [K02935]
- Coch_1668: large subunit ribosomal protein L9 [K02939]
- Coch_0129: small subunit ribosomal protein S1 [K02945]
- Coch_1171: small subunit ribosomal protein S11 [K02948]
- Coch_1143: small subunit ribosomal protein S12 [K02950]
- Coch_1170: small subunit ribosomal protein S13 [K02952]
- Coch_1160: small subunit ribosomal protein S14 [K02954]
- Coch_1691: small subunit ribosomal protein S15 [K02956]
- Coch_0103: small subunit ribosomal protein S16 [K02959]
- Coch_1156: small subunit ribosomal protein S17 [K02961]
- Coch_1667: small subunit ribosomal protein S18 [K02963]
- Coch_1151: small subunit ribosomal protein S19 [K02965]
- Coch_0723: small subunit ribosomal protein S2 [K02967]
- Coch_0829: small subunit ribosomal protein S21 [K02970]
- Coch_1153: small subunit ribosomal protein S3 [K02982]
- Coch_1172: small subunit ribosomal protein S4 [K02986]
- Coch_1164: small subunit ribosomal protein S5 [K02988]
- Coch_1666: small subunit ribosomal protein S6 [K02990]
- Coch_1144: small subunit ribosomal protein S7 [K02992]
- Coch_1161: small subunit ribosomal protein S8 [K02994]
- Coch_0722: small subunit ribosomal protein S9 [K02996]

This pathway is Ribosome - Capnocytophaga ochracea.
KEGG pathway coc03010
Class: Genetic Information Processing > Translation
